# Alanine, aspartate and glutamate metabolism - Scytonema sp. HK-05
KEGG pathway scyt00250
Organism: Scytonema sp. HK-05 (Prokaryotes > Bacteria > Cyanobacteriota > Scytonema)
Derived from the reference map by orthology, which does not show that the pathway is active here.
Class: Metabolism > Amino acid metabolism

## GABA (gamma-Aminobutyrate) shunt (module M00027, partly present)
1. L-Glutamate => 4-Aminobutanoate. Reaction R00261. No gene is listed for this step.
2. 4-Aminobutanoate <=> Succinate semialdehyde. 4-Aminobutanoate + 2-Oxoglutarate <=> Succinate semialdehyde + L-Glutamate (R01648, EC 2.6.1.19). Catalysed by 4-aminobutyrate aminotransferase: SAMD_62350, SAMD_62380.
3. Succinate semialdehyde => Succinate. Succinate semialdehyde + NAD+ + H2O <=> Succinate + NADH + H+ (R00713, EC 1.2.1.16). Catalysed by succinate-semialdehyde dehydrogenase / glutarate-semialdehyde dehydrogenase: SAMD_53040. Alternatively: Succinate semialdehyde + NADP+ + H2O <=> Succinate + NADPH + H+ (R00714, EC 1.2.1.16, 1.2.1.79). Catalysed by succinate-semialdehyde dehydrogenase / glutarate-semialdehyde dehydrogenase: SAMD_53040.

## Further reactions
  L-Glutamate <=> Ammonia + 2-Oxoglutarate. L-Glutamate + NAD+ + H2O <=> 2-Oxoglutarate + Ammonia + NADH + H+ (R00243, EC 1.4.1.3). Catalysed by glutamate dehydrogenase (NAD(P)+): SAMD_26590.
  L-Glutamate <=> Ammonia + 2-Oxoglutarate. L-Glutamate + NADP+ + H2O <=> 2-Oxoglutarate + Ammonia + NADPH + H+ (R00248, EC 1.4.1.3). Catalysed by glutamate dehydrogenase (NAD(P)+): SAMD_26590.
  L-Glutamate => L-Glutamine. ATP + L-Glutamate + Ammonia <=> ADP + Orthophosphate + L-Glutamine (R00253, EC 6.3.1.2). Catalysed by glutamine synthetase: SAMD_72580.
  L-Glutamine => Ammonia + L-Glutamate. L-Glutamine + H2O <=> L-Glutamate + Ammonia (R00256, EC 3.5.1.2, 6.3.5.5). Catalysed by glutaminase: SAMD_22050, SAMD_38540; carbamoyl-phosphate synthase large subunit: carB (SAMD_22580); carbamoyl-phosphate synthase small subunit: SAMD_62260; phosphoribosylformylglycinamidine synthase subunit PurQ / glutaminase: SAMD_49750.
  L-Glutamine => Carbamoyl phosphate. 2 ATP + L-Glutamine + HCO3- + H2O <=> 2 ADP + Orthophosphate + L-Glutamate + Carbamoyl phosphate (R00575, EC 6.3.5.5). Catalysed by carbamoyl-phosphate synthase large subunit: carB; carbamoyl-phosphate synthase small subunit: SAMD_62260.
  L-Glutamine => D-Glucosamine 6-phosphate. L-Glutamine + D-Fructose 6-phosphate <=> L-Glutamate + D-Glucosamine 6-phosphate (R00768, EC 2.6.1.16). Catalysed by glutamine---fructose-6-phosphate transaminase (isomerizing): SAMD_43140.
  L-Glutamine => 5-Phosphoribosylamine. 5-Phosphoribosylamine + Diphosphate + L-Glutamate <=> L-Glutamine + 5-Phospho-alpha-D-ribose 1-diphosphate + H2O (R01072, EC 2.4.2.14). Catalysed by amidophosphoribosyltransferase: SAMD_12560.
  (S)-1-Pyrroline-5-carboxylate <=> L-Glutamate. (S)-1-Pyrroline-5-carboxylate + NAD+ + 2 H2O <=> L-Glutamate + NADH + H+ (R00707, EC 1.2.1.88). Catalysed by RHH-type transcriptional regulator, proline utilization regulon repressor / proline dehydrogenase / delta 1-pyrroline-5-carboxylate dehydrogenase: SAMD_64760.
  (S)-1-Pyrroline-5-carboxylate <=> L-Glutamate. (S)-1-Pyrroline-5-carboxylate + NADP+ + 2 H2O <=> L-Glutamate + NADPH + H+ (R00708, EC 1.2.1.88). Catalysed by RHH-type transcriptional regulator, proline utilization regulon repressor / proline dehydrogenase / delta 1-pyrroline-5-carboxylate dehydrogenase: SAMD_64760.
  Pyruvate => L-Alanine. L-Alanine + NAD+ + H2O <=> Pyruvate + Ammonia + NADH + H+ (R00396, EC 1.4.1.1). Catalysed by alanine dehydrogenase: SAMD_07750.
  L-Alanine => Pyruvate. L-Alanine + Glyoxylate <=> Pyruvate + Glycine (R00369, EC 2.6.1.44). Catalysed by alanine-glyoxylate transaminase / serine-glyoxylate transaminase / serine-pyruvate transaminase: SAMD_52940.
  L-Aspartate <=> Oxaloacetate. L-Aspartate + 2-Oxoglutarate <=> Oxaloacetate + L-Glutamate (R00355, EC 2.6.1.1). Catalysed by aspartate aminotransferase: SAMD_55670.
  L-Aspartate => Oxaloacetate. L-Aspartate + H2O + Oxygen <=> Oxaloacetate + Ammonia + Hydrogen peroxide (R00357, EC 1.4.3.16). Catalysed by L-aspartate oxidase: SAMD_07230.
  L-Asparagine => L-Aspartate. L-Asparagine + H2O <=> L-Aspartate + Ammonia (R00485, EC 3.5.1.1). Catalysed by L-asparaginase: SAMD_47070; L-asparaginase / beta-aspartyl-peptidase: SAMD_12900, SAMD_66960.
  N-Acetyl-L-aspartate => L-Aspartate. N-Acetyl-L-aspartate + H2O <=> Acetate + L-Aspartate (R00488, EC 3.5.1.15). Catalysed by aspartoacylase: SAMD_11290, SAMD_74930.
  L-Aspartate => Fumarate. L-Aspartate <=> Fumarate + Ammonia (R00490, EC 4.3.1.1). Catalysed by aspartate ammonia-lyase: SAMD_29160.
  L-Aspartate <=> L-Asparagine. ATP + L-Aspartate + L-Glutamine + H2O <=> AMP + Diphosphate + L-Asparagine + L-Glutamate (R00578, EC 6.3.5.4). Catalysed by asparagine synthase (glutamine-hydrolysing): SAMD_38930, SAMD_43760, asnB (SAMD_60260).
  L-Aspartate => N6-(1,2-Dicarboxyethyl)-AMP. GTP + IMP + L-Aspartate <=> GDP + Orthophosphate + N6-(1,2-Dicarboxyethyl)-AMP (R01135, EC 6.3.4.4). Catalysed by adenylosuccinate synthase: SAMD_49520.
  N6-(1,2-Dicarboxyethyl)-AMP => Fumarate. N6-(1,2-Dicarboxyethyl)-AMP <=> Fumarate + AMP (R01083, EC 4.3.2.2). Catalysed by adenylosuccinate lyase: SAMD_75680.
  L-Aspartate => N-Carbamoyl-L-aspartate. Carbamoyl phosphate + L-Aspartate <=> Orthophosphate + N-Carbamoyl-L-aspartate (R01397, EC 2.1.3.2). Catalysed by aspartate carbamoyltransferase catalytic subunit: pyrB (SAMD_38800).
  L-Aspartate => N-(L-Arginino)succinate. ATP + L-Citrulline + L-Aspartate <=> AMP + Diphosphate + N-(L-Arginino)succinate (R01954, EC 6.3.4.5). Catalysed by argininosuccinate synthase: argG (SAMD_29550).
  N-(L-Arginino)succinate => Fumarate. N-(L-Arginino)succinate <=> Fumarate + L-Arginine (R01086, EC 4.3.2.1). Catalysed by argininosuccinate lyase: SAMD_23020.
